NADH dehydrogenase in Cyclobacterium marinum DSM 745

Genome GCF_000222485.1 (Bacteroidota); 3 of 15 orthologous groups present.

- NuoL, Membrane H+-translocase/NADH:ubiquinone oxidoreductase subunit 5 (chain L)/Multisubunit Na+/H+ antiporter, MnhA subunit (COG1009; EC 7.1.1.2): CYCMA_RS14220 (WP_014020898.1, 768 aa)
- NuoI, Formate hydrogenlyase subunit 6/NADH:ubiquinone oxidoreductase 23 kD subunit (chain I) (COG1143; EC 7.1.1.2): CYCMA_RS00550 (WP_014018191.1, 593 aa)
- NuoE, NADH:ubiquinone oxidoreductase 24 kD subunit (chain E) (COG1905; EC 7.1.1.2): CYCMA_RS15145 (WP_014021079.1, 82 aa)
Not found in this genome: NuoB (COG0377), NuoD (COG0649), NuoK (COG0713), NuoA (COG0838), NuoJ (COG0839), NuoC (COG0852), NuoH (COG1005), NuoN (COG1007), NuoM (COG1008), NuoG (COG1034), NuoF (COG1894), NDUFA12 (COG3761)
